Dimethylallyl diphosphate biosynthesis in Actinomadura spongiicola

Class: Isoprenoid biosynthesis. Proteins placed by automatic annotation (unreviewed entries).

Sub-pathway: dimethylallyl diphosphate from (2E)-4-hydroxy-3-methylbutenyl diphosphate
Step 1 of 1: 4-hydroxy-3-methylbut-2-enyl diphosphate reductase (EC 1.17.7.4). Genes: ispH (D0T12_14540, A0A372GI30)
  isopentenyl diphosphate + 2 oxidized [2Fe-2S]-[ferredoxin] + H2O = (2E)-4-hydroxy-3-methylbut-2-enyl diphosphate + 2 reduced [2Fe-2S]-[ferredoxin] + 2 H(+) [RHEA:24488]
  dimethylallyl diphosphate + 2 oxidized [2Fe-2S]-[ferredoxin] + H2O = (2E)-4-hydroxy-3-methylbut-2-enyl diphosphate + 2 reduced [2Fe-2S]-[ferredoxin] + 2 H(+) [RHEA:24825]

Sub-pathway: dimethylallyl diphosphate from isopentenyl diphosphate
Step 1 of 1: isopentenyl-diphosphate Delta-isomerase (EC 5.3.3.2). Genes: idi (D0T12_25635, A0A372GCC5)
  isopentenyl diphosphate = dimethylallyl diphosphate [RHEA:23284]
